Fatty acid beta-oxidation in Pseudoxanthomonas indica

Class: Lipid metabolism. Proteins placed by automatic annotation (unreviewed entries).

Member: long-chain-acyl-CoA dehydrogenase (EC 1.3.8.8); medium-chain acyl-CoA dehydrogenase (EC 1.3.8.7). Genes: SAMN06296058_0976 (A0A1T5JP89)
  a long-chain 2,3-saturated fatty acyl-CoA + oxidized [electron-transfer flavoprotein] + H(+) = a long-chain (2E)-enoyl-CoA + reduced [electron-transfer flavoprotein] [RHEA:17721]
  a medium-chain 2,3-saturated fatty acyl-CoA + oxidized [electron-transfer flavoprotein] + H(+) = a medium-chain (2E)-enoyl-CoA + reduced [electron-transfer flavoprotein] [RHEA:14477]
Member: 3-hydroxyacyl-CoA dehydrogenase (EC 1.1.1.35). Genes: SAMN06296058_3096 (A0A1T5LUN7), SAMN06296058_3463 (A0A1T5LZX7)
  a (3S)-3-hydroxyacyl-CoA + NAD(+) = a 3-oxoacyl-CoA + NADH + H(+) [RHEA:22432]
